Organism: Beta vulgaris subsp. vulgaris
Source: MapMan bin assignment (MapMan store resource 534)

Genes assigned to this bin (2):
- bv1_000820_xiej
- bv2_026360_thut

MapMan bin: Protein biosynthesis > translation initiation > Pre-Initiation Complex (PIC) module > eIF2 Met-tRNA binding factor activity > eIF2B GDP recycling complex > component eIF2B-delta
Identifier: 17.3.1.2.4.4
Parent bin: Protein biosynthesis > translation initiation > Pre-Initiation Complex (PIC) module > eIF2 Met-tRNA binding factor activity > eIF2B GDP recycling complex
